L-threonine biosynthesis in Bacteroides xylanisolvens

Class: Amino-acid biosynthesis. Proteins placed by automatic annotation (unreviewed entries).

Sub-pathway: L-threonine from L-aspartate
Step 1 of 5: aspartate kinase (EC 2.7.2.4). Genes: GA574_26480 (A0A174KFS1)
  L-aspartate + ATP = 4-phospho-L-aspartate + ADP [RHEA:23776]
Step 1 of 5: aspartate kinase (EC 2.7.2.4); homoserine dehydrogenase (EC 1.1.1.3). Genes: thrA (GA574_06910, A0A415FYP2)
  L-aspartate + ATP = 4-phospho-L-aspartate + ADP [RHEA:23776]
  L-homoserine + NAD(+) = L-aspartate 4-semialdehyde + NADH + H(+) [RHEA:15757]
  L-homoserine + NADP(+) = L-aspartate 4-semialdehyde + NADPH + H(+) [RHEA:15761]
Step 2 of 5: aspartate-semialdehyde dehydrogenase (EC 1.2.1.11). Genes: asd (GA574_07210, A0A3E4NQ74)
  L-aspartate 4-semialdehyde + phosphate + NADP(+) = 4-phospho-L-aspartate + NADPH + H(+) [RHEA:24284]
Step 5 of 5: threonine synthase (EC 4.2.3.1). Genes: thrC (GA574_06920, A0A7J5P5C6)
  O-phospho-L-homoserine + H2O = L-threonine + phosphate [RHEA:10840]
